MapMan bin: Cytoskeleton organisation > microtubular network > microtubule Tubulin heterodimer formation > gamma-Tubulin Ring Complex (gamma-TuRC) > regulatory component GCP-WD/NEDD1
Species: Gossypium hirsutum
Database: MapMan bin assignment (PLAZA 5.0)
Identifier: 20.1.2.1.7
Parent bin: Cytoskeleton organisation > microtubular network > microtubule Tubulin heterodimer formation > gamma-Tubulin Ring Complex (gamma-TuRC)

Genes assigned to this bin (6):
- Gohir.A10G224000
- Gohir.D10G236616
- Gohir.A05G302400
- Gohir.D10G237000
- Gohir.D05G301900
- Gohir.D10G236300
